Organism: Eucalyptus grandis
Source: MapMan bin assignment (PLAZA 5.0)

Genes assigned to this bin (1):
- LOC104442180 (protein VACUOLELESS1)

MapMan bin: Vesicle trafficking > post-Golgi trafficking > vesicle tethering > HOPS/CORVET tethering complexes > component VPS16/VCL1
Identifier: 22.3.4.9.2
Parent bin: Vesicle trafficking > post-Golgi trafficking > vesicle tethering > HOPS/CORVET tethering complexes
